Organism: Entomoplasma ellychniae. Proteins placed by automatic annotation (unreviewed entries).

Sub-pathway: nicotinate D-ribonucleotide from nicotinate
Step 1 of 1: nicotinate phosphoribosyltransferase (EC 6.3.4.21); nicotinate-nucleotide diphosphorylase (carboxylating) (EC 2.4.2.19). Genes: pncB (EELLY_v1c03920, A0A8E2UCT1)
  5-phospho-alpha-D-ribose 1-diphosphate + nicotinate + ATP + H2O = nicotinate beta-D-ribonucleotide + ADP + phosphate + diphosphate [RHEA:36163]
  nicotinate beta-D-ribonucleotide + CO2 + diphosphate = quinolinate + 5-phospho-alpha-D-ribose 1-diphosphate + 2 H(+) [RHEA:12733]

Sub-pathway: deamido-NAD(+) from nicotinate D-ribonucleotide
Step 1 of 1: nicotinate-nucleotide adenylyltransferase (EC 2.7.7.18); bis(5'-nucleosyl)-tetraphosphatase (symmetrical) (EC 3.6.1.41). Genes: nadD (EELLY_v1c01940, A0A8E2U9U8)
  nicotinate beta-D-ribonucleotide + ATP + H(+) = deamido-NAD(+) + diphosphate [RHEA:22860]
  P(1),P(4)-bis(5'-adenosyl) tetraphosphate + H2O = 2 ADP + 2 H(+) [RHEA:24252]

Sub-pathway: NAD(+) from deamido-NAD(+) (ammonia route)
Step 1 of 1: NAD(+) synthase (EC 6.3.1.5). Genes: nadE (EELLY_v1c00440, A0A8E2QXF0)
  deamido-NAD(+) + NH4(+) + ATP = AMP + diphosphate + NAD(+) + H(+) [RHEA:21188]

Pathway: NAD(+) biosynthesis (cofactor biosynthesis) in Entomoplasma ellychniae.
